Organism: Propithecus coquereli. Proteins placed by automatic annotation (unreviewed entries).

Member: phosphatidylinositol-4,5-bisphosphate 3-kinase (EC 2.7.1.153). Genes: ENSPCOG00000019696.1 (A0A2K6FPL9)
  a 1,2-diacyl-sn-glycero-3-phospho-(1D-myo-inositol-4,5-bisphosphate) + ATP = a 1,2-diacyl-sn-glycero-3-phospho-(1D-myo-inositol-3,4,5-trisphosphate) + ADP + H(+) [RHEA:21292]
Member: phosphatidylinositol-4,5-bisphosphate 3-kinase (EC 2.7.1.153); phosphatidylinositol 3-kinase (EC 2.7.1.137). Genes: ENSPCOG00000027856.1 (A0A2K6GVR8)
  a 1,2-diacyl-sn-glycero-3-phospho-(1D-myo-inositol-4,5-bisphosphate) + ATP = a 1,2-diacyl-sn-glycero-3-phospho-(1D-myo-inositol-3,4,5-trisphosphate) + ADP + H(+) [RHEA:21292]
  a 1,2-diacyl-sn-glycero-3-phospho-(1D-myo-inositol) + ATP = a 1,2-diacyl-sn-glycero-3-phospho-(1D-myo-inositol-3-phosphate) + ADP + H(+) [RHEA:12709]
  1-octadecanoyl-2-(5Z,8Z,11Z,14Z)-eicosatetraenoyl-sn-glycero-3-phospho-1D-myo-inositol 4,5-bisphosphate + ATP = 1-octadecanoyl-2-(5Z,8Z,11Z,14Z-eicosatetraenoyl)-sn-glycero-3-phospho-(1D-myo-inositol 3,4,5-triphosphate) + ADP + H(+) [RHEA:43396]
Member: phosphatidylinositol-4,5-bisphosphate 3-kinase (EC 2.7.1.153); non-specific serine/threonine protein kinase (EC 2.7.11.1); phosphatidylinositol 3-kinase (EC 2.7.1.137); phosphatidylinositol-4-phosphate 3-kinase (EC 2.7.1.154). Genes: ENSPCOG00000019696.1 (A0A2K6FPJ2)
  a 1,2-diacyl-sn-glycero-3-phospho-(1D-myo-inositol-4,5-bisphosphate) + ATP = a 1,2-diacyl-sn-glycero-3-phospho-(1D-myo-inositol-3,4,5-trisphosphate) + ADP + H(+) [RHEA:21292]
  L-seryl-[protein] + ATP = O-phospho-L-seryl-[protein] + ADP + H(+) [RHEA:17989]
  a 1,2-diacyl-sn-glycero-3-phospho-(1D-myo-inositol) + ATP = a 1,2-diacyl-sn-glycero-3-phospho-(1D-myo-inositol-3-phosphate) + ADP + H(+) [RHEA:12709]
  a 1,2-diacyl-sn-glycero-3-phospho-(1D-myo-inositol 4-phosphate) + ATP = a 1,2-diacyl-sn-glycero-3-phospho-(1D-myo-inositol-3,4-bisphosphate) + ADP + H(+) [RHEA:18373]
Member: phosphatidylinositol-4,5-bisphosphate 3-kinase (EC 2.7.1.153); non-specific serine/threonine protein kinase (EC 2.7.11.1). Genes: ENSPCOG00000019996.1 (A0A2K6FR52)
  a 1,2-diacyl-sn-glycero-3-phospho-(1D-myo-inositol-4,5-bisphosphate) + ATP = a 1,2-diacyl-sn-glycero-3-phospho-(1D-myo-inositol-3,4,5-trisphosphate) + ADP + H(+) [RHEA:21292]
  L-seryl-[protein] + ATP = O-phospho-L-seryl-[protein] + ADP + H(+) [RHEA:17989]
  1-octadecanoyl-2-(5Z,8Z,11Z,14Z)-eicosatetraenoyl-sn-glycero-3-phospho-1D-myo-inositol 4,5-bisphosphate + ATP = 1-octadecanoyl-2-(5Z,8Z,11Z,14Z-eicosatetraenoyl)-sn-glycero-3-phospho-(1D-myo-inositol 3,4,5-triphosphate) + ADP + H(+) [RHEA:43396]

Pathway: phosphatidylinositol phosphate biosynthesis (phospholipid metabolism) in Propithecus coquereli.
